A KEGG organism pathway
Organism: Candidatus Sarcina troglodytae (Prokaryotes > Bacteria > Clostridia > Sarcina)
The steps and any description are KEGG's general ones. This genome's genes are matched to them by orthology.

Reactions:
  L-Glutamate => L-Glutamyl 5-phosphate. ATP + L-Glutamate <=> ADP + L-Glutamyl 5-phosphate (R00239, EC 2.7.2.11). Catalysed by glutamate 5-kinase: proB (HH195_10525).
  L-Glutamyl 5-phosphate => L-Glutamate 5-semialdehyde. L-Glutamate 5-semialdehyde + Orthophosphate + NADP+ <=> L-Glutamyl 5-phosphate + NADPH + H+ (R03313, EC 1.2.1.41). Catalysed by glutamate-5-semialdehyde dehydrogenase: HH195_10520.

The pathway described above: Carbapenem biosynthesis - Candidatus Sarcina troglodytae
KEGG pathway sarj00332
Class: Metabolism > Biosynthesis of other secondary metabolites
